Pathway: Fatty acid degradation - Erysipelothrix rhusiopathiae Fujisawa
KEGG pathway erh00071
Organism: Erysipelothrix rhusiopathiae Fujisawa (Prokaryotes > Bacteria > other Bacillota > Erysipelothrix)
Genes are placed on KEGG's reference pathway by orthology. The organism may not use every step.
Class: Metabolism > Lipid metabolism

Reactions:
  3-Oxohexanoyl-CoA <=> Butanoyl-CoA + Acetyl-CoA. Acetyl-CoA + Butanoyl-CoA <=> CoA + 3-Oxohexanoyl-CoA (R01177, EC 2.3.1.9). Catalysed by acetyl-CoA C-acetyltransferase: atoB (ERH_1639).
  Acetoacetyl-CoA <=> Acetyl-CoA. 2 Acetyl-CoA <=> CoA + Acetoacetyl-CoA (R00238, EC 2.3.1.9). Catalysed by acetyl-CoA C-acetyltransferase: atoB.
  Primary alcohol <=> Aldehyde. Primary alcohol + NAD+ <=> Aldehyde + NADH + H+ (R00623, EC 1.1.1.1). Catalysed by acetaldehyde dehydrogenase / alcohol dehydrogenase: ERH_1346.
  Aldehyde <=> Fatty acid. Aldehyde + NAD+ + H2O <=> Fatty acid + NADH + H+ (R00631, EC 1.2.1.3). Catalysed by aldehyde dehydrogenase (NAD+): aldH (ERH_1664).
